(R)-mevalonate biosynthesis in Capronia epimyces CBS 606.96

Class: Metabolic intermediate biosynthesis. Proteins placed by automatic annotation (unreviewed entries).

Sub-pathway: (R)-mevalonate from acetyl-CoA
Step 3 of 3: hydroxymethylglutaryl-CoA reductase (NADPH) (EC 1.1.1.34). Genes: A1O3_04082 (W9YXV0)
  (R)-mevalonate + 2 NADP(+) + CoA = (3S)-3-hydroxy-3-methylglutaryl-CoA + 2 NADPH + 2 H(+) [RHEA:15989]
